Nucleotide metabolism

Organism: Brassica rapa
Source: Plant Reactome R-BRA-5655149; GO: nucleotide metabolic process (GO:0009117)

Inferred computationally, by protein orthology, from the curated rice pathway; names of forms and residue numbers follow that pathway's proteins.

Part of: Metabolism and regulation
Child pathways:
- PRPP biosynthesis I
- Ureide biosynthesis

Genes (sub-pathways included) (12): A01p003880.1_BraROA, A02p013370.1_BraROA, A03p024640.1_BraROA, A04p039370.1_BraROA, A05p004670.1_BraROA, A05p010910.1_BraROA, A06p008650.1_BraROA, A06p013760.1_BraROA, A07p013040.1_BraROA, A07p027370.1_BraROA, A07p051570.1_BraROA, A09p058570.1_BraROA